# Cobalamin transport and metabolism - Planococcus dechangensis
KEGG pathway pdec04980
Organism: Planococcus dechangensis (Prokaryotes > Bacteria > Bacilli > Planococcus)
Projected from a reference pathway through KEGG orthologs, so not all of it need apply to this organism.
Class: Organismal Systems > Digestive system

[Interactions and regulation (reference wiring, genes placed by orthology)]
H1Q58_04035 [MMAB]/H1Q58_05020 [MMAB]/H1Q58_13290 [MMAB] activates Cob(II)alamin by binding.
Cobamide coenzyme activates scpA/H1Q58_07805 [MUT].
Cobamide coenzyme binds meaB.
meaB binds scpA/H1Q58_07805 [MUT].

[Genes]
H1Q58_04035: hypothetical protein [K00798; EC 2.5.1.17]
H1Q58_05020: cob(I)yrinic acid a,c-diamide adenosyltransferase [K00798; EC 2.5.1.17]
H1Q58_13290: cob(I)yrinic acid a,c-diamide adenosyltransferase [K00798; EC 2.5.1.17]
meaB (H1Q58_07815): methylmalonyl Co-A mutase-associated GTPase MeaB [K07588; EC 3.6.5.-]
H1Q58_07805: methylmalonyl-CoA mutase [K01847; EC 5.4.99.2]
scpA (H1Q58_07810): methylmalonyl-CoA mutase [K01847; EC 5.4.99.2]
metH (H1Q58_03060): methionine synthase [K00548; EC 2.1.1.13]
